A KEGG organism pathway
Organism: Pseudomonas piscis (Prokaryotes > Bacteria > other Gammaproteobacteria > Pseudomonas)
Derived from the reference map by orthology, which does not show that the pathway is active here.

Reaction sequence 1:
1. D-Fructose 6-phosphate => D-Glucosamine 6-phosphate. L-Glutamine + D-Fructose 6-phosphate <=> L-Glutamate + D-Glucosamine 6-phosphate (R00768, EC 2.6.1.16). Catalysed by glutamine---fructose-6-phosphate transaminase (isomerizing): QL104_05380, glmS (QL104_31445).
2. D-Glucosamine 6-phosphate <=> alpha-D-Glucosamine 1-phosphate. alpha-D-Glucosamine 1-phosphate <=> D-Glucosamine 6-phosphate (R02060, EC 5.4.2.10). Catalysed by phosphoglucosamine mutase: glmM (QL104_04190).
3. alpha-D-Glucosamine 1-phosphate => N-Acetyl-alpha-D-glucosamine 1-phosphate. Acetyl-CoA + alpha-D-Glucosamine 1-phosphate <=> CoA + N-Acetyl-alpha-D-glucosamine 1-phosphate (R05332, EC 2.3.1.157). Catalysed by bifunctional UDP-N-acetylglucosamine pyrophosphorylase / glucosamine-1-phosphate N-acetyltransferase: glmU (QL104_31455).
4. N-Acetyl-alpha-D-glucosamine 1-phosphate => UDP-N-acetyl-alpha-D-glucosamine. UTP + N-Acetyl-alpha-D-glucosamine 1-phosphate <=> Diphosphate + UDP-N-acetyl-alpha-D-glucosamine (R00416, EC 2.7.7.23). Catalysed by bifunctional UDP-N-acetylglucosamine pyrophosphorylase / glucosamine-1-phosphate N-acetyltransferase: glmU.
5. UDP-N-acetyl-alpha-D-glucosamine => UDP-N-acetyl-3-(1-carboxyvinyl)-D-glucosamine. Phosphoenolpyruvate + UDP-N-acetyl-alpha-D-glucosamine <=> UDP-N-acetyl-3-(1-carboxyvinyl)-D-glucosamine + Orthophosphate (R00660, EC 2.5.1.7). Catalysed by UDP-N-acetylglucosamine 1-carboxyvinyltransferase: murA (QL104_04685).
6. UDP-N-acetyl-3-(1-carboxyvinyl)-D-glucosamine => UDP-N-acetylmuramate. UDP-N-acetylmuramate + NAD+ <=> UDP-N-acetyl-3-(1-carboxyvinyl)-D-glucosamine + NADH + H+ (R03191, EC 1.3.1.98). Catalysed by UDP-N-acetylmuramate dehydrogenase: murB (QL104_09360). Alternatively: UDP-N-acetylmuramate + NADP+ <=> UDP-N-acetyl-3-(1-carboxyvinyl)-D-glucosamine + NADPH + H+ (R03192, EC 1.3.1.98). Catalysed by UDP-N-acetylmuramate dehydrogenase: murB.

Reaction sequence 2:
1. 1,6-Anhydro-N-acetyl-beta-muramate => N-Acetylmuramic acid 6-phosphate. ATP + 1,6-Anhydro-N-acetyl-beta-muramate + H2O <=> ADP + N-Acetylmuramic acid 6-phosphate (R12755, EC 2.7.1.170). Catalysed by anhydro-N-acetylmuramic acid kinase: QL104_28420.
2. N-Acetylmuramic acid 6-phosphate => N-Acetylmuramate. N-Acetylmuramic acid 6-phosphate + H2O <=> N-Acetylmuramate + Orthophosphate (R11785, EC 3.1.3.105). Catalysed by N-acetyl-D-muramate 6-phosphate phosphatase: mupP (QL104_22405).
3. N-Acetylmuramate => N-Acetylmuramic acid alpha-1-phosphate. N-Acetylmuramate + ATP <=> N-Acetylmuramic acid alpha-1-phosphate + ADP (R11024, EC 2.7.1.221). Catalysed by N-acetylmuramate 1-kinase: QL104_28575.
4. N-Acetylmuramic acid alpha-1-phosphate => UDP-N-acetylmuramate. N-Acetylmuramic acid alpha-1-phosphate + UTP <=> UDP-N-acetylmuramate + Diphosphate (R11025, EC 2.7.7.99). Catalysed by N-acetyl-alpha-D-muramate 1-phosphate uridylyltransferase: QL104_28570.

Reaction sequence 3:
1. alpha-D-Glucose => alpha-D-Glucose 6-phosphate. ATP + alpha-D-Glucose <=> ADP + alpha-D-Glucose 6-phosphate (R01786, EC 2.7.1.2). Catalysed by glucokinase: QL104_24005.
2. alpha-D-Glucose 6-phosphate <=> D-Glucose 1-phosphate. D-Glucose 1-phosphate <=> alpha-D-Glucose 6-phosphate (R00959, EC 5.4.2.2). Catalysed by phosphoglucomutase: pgm (QL104_14615).
3. D-Glucose 1-phosphate <=> UDP-glucose. UTP + D-Glucose 1-phosphate <=> Diphosphate + UDP-glucose (R00289, EC 2.7.7.9). Catalysed by UTP--glucose-1-phosphate uridylyltransferase: galU (QL104_18060).

Reaction sequence 4:
1. UDP-glucose => UDP-glucuronate. UDP-glucose + H2O + 2 NAD+ <=> UDP-glucuronate + 2 NADH + 2 H+ (R00286, EC 1.1.1.22). Catalysed by UDPglucose 6-dehydrogenase: QL104_16075, QL104_16185.
2. UDP-glucuronate <=> UDP-D-galacturonate (R01385, EC 5.1.3.6). Catalysed by UDP-glucuronate 4-epimerase: QL104_16190.

Reaction sequence 5 (genes listed for only part of it):
1. D-Fructose 6-phosphate <=> D-Mannose 6-phosphate. D-Mannose 6-phosphate <=> D-Fructose 6-phosphate (R00772, EC 5.3.1.8). Catalysed by mannose-1-phosphate guanylyltransferase / mannose-6-phosphate isomerase: QL104_05120, QL104_10105, QL104_21790.
2. D-Mannose 6-phosphate <=> D-Mannose 1-phosphate. Reaction R01818. No gene is listed for this step.
3. D-Mannose 1-phosphate <=> GDP-mannose. GTP + D-Mannose 1-phosphate <=> Diphosphate + GDP-mannose (R00885, EC 2.7.7.13). Catalysed by mannose-1-phosphate guanylyltransferase / mannose-6-phosphate isomerase: QL104_05120, QL104_10105, QL104_21790.

Further reactions:
UDP-glucose <=> UDP-alpha-D-galactose (R00291, EC 5.1.3.2). Catalysed by UDP-glucose 4-epimerase: QL104_28025.
UDP-N-acetyl-alpha-D-glucosamine <=> UDP-N-acetyl-D-galactosamine (R00418, EC 5.1.3.7). Catalysed by UDP-N-acetylglucosamine/UDP-N-acetyl-alpha-D-glucosaminouronate 4-epimerase: QL104_22335.
UDP-N-acetyl-alpha-D-glucosamine <=> UDP-N-acetyl-D-mannosamine (R00420, EC 5.1.3.14). Catalysed by UDP-N-acetylglucosamine 2-epimerase (non-hydrolysing): wecB (QL104_19070).
Chitin => N-Acetyl-D-glucosamine. Chitin + H2O <=> N-Acetyl-D-glucosamine + Chitin (R01206, EC 3.2.1.14). Catalysed by chitinase: QL104_10990.
N-Acetyl-D-glucosamine 6-phosphate => D-Glucosamine 6-phosphate. N-Acetyl-D-glucosamine 6-phosphate + H2O <=> D-Glucosamine 6-phosphate + Acetate (R02059, EC 3.5.1.25). Catalysed by N-acetylglucosamine-6-phosphate deacetylase: nagA (QL104_05385).
N-Acetyl-D-glucosamine => N-Acetyl-D-glucosamine 6-phosphate. Protein N(pi)-phospho-L-histidine + N-Acetyl-D-glucosamine <=> Protein histidine + N-Acetyl-D-glucosamine 6-phosphate (R05199, EC 2.7.1.193). Catalysed by N-acetylglucosamine PTS system EIICBA or EIICB component: nagE (QL104_05370).
N-Acetyl-D-glucosamine => N-Acetyl-alpha-D-glucosamine 1-phosphate. N-Acetyl-D-glucosamine + ATP <=> N-Acetyl-alpha-D-glucosamine 1-phosphate + ADP (R08968, EC 2.7.1.162, 2.7.1.-). Catalysed by N-acetylmuramate 1-kinase: QL104_28575.
Chitin => Chitobiose. Chitin + H2O <=> Chitobiose + Chitin (R02334, EC 3.2.1.14). Catalysed by chitinase: QL104_10990.
Chitobiose => N-Acetyl-D-glucosamine. Chitobiose + H2O <=> 2 N-Acetyl-D-glucosamine (R00022, EC 3.2.1.52). Catalysed by beta-N-acetylhexosaminidase: nagZ (QL104_10295).
alpha-D-Glucose 6-phosphate <=> beta-D-Fructose 6-phosphate (R02740, EC 5.3.1.9). Catalysed by glucose-6-phosphate isomerase: pgi (QL104_26875).
alpha-D-Glucose 6-phosphate <=> D-Fructose 6-phosphate (R13199, EC 5.3.1.9). Catalysed by glucose-6-phosphate isomerase: pgi.
D-Glucose 1-phosphate <=> CDP-glucose. CTP + D-Glucose 1-phosphate <=> Diphosphate + CDP-glucose (R00956, EC 2.7.7.33). Catalysed by glucose-1-phosphate cytidylyltransferase: rfbF (QL104_08450).
GDP-mannose => GDP-D-mannuronate. GDP-mannose + H2O + 2 NAD+ <=> GDP-D-mannuronate + 2 NADH + 2 H+ (R00880, EC 1.1.1.132). Catalysed by GDP-mannose 6-dehydrogenase: QL104_05175.
D-Fructose => D-Fructose 6-phosphate. ATP + D-Fructose <=> ADP + D-Fructose 6-phosphate (R00760, EC 2.7.1.4). Catalysed by fructokinase: QL104_16170.

Other genes on the map:
QL104_22330: nucleotide sugar dehydrogenase [K02474; EC 1.1.1.136, 1.1.1.-]
pseB (QL104_08490): UDP-N-acetylglucosamine 4,6-dehydratase (inverting) [K15894; EC 4.2.1.115]
pseF (QL104_08500): pseudaminic acid cytidylyltransferase [K15899; EC 2.7.7.81]
arnA (QL104_16050): bifunctional UDP-4-amino-4-deoxy-L-arabinose formyltransferase/UDP-glucuronic acid oxidase ArnA [K10011; EC 2.1.2.13, 1.1.1.305]
arnB (QL104_16040): UDP-4-amino-4-deoxy-L-arabinose aminotransferase [K07806; EC 2.6.1.87]
arnC (QL104_16045): undecaprenyl-phosphate 4-deoxy-4-formamido-L-arabinose transferase [K10012; EC 2.4.2.53]
arnD (QL104_16055): 4-deoxy-4-formamido-L-arabinose-phosphoundecaprenol deformylase [K13014; EC 3.5.1.-]
gmd (QL104_10130): GDP-mannose 4,6-dehydratase [K01711; EC 4.2.1.47]
QL104_10135: GDP-mannose 4,6-dehydratase [K15856; EC 1.1.1.281]
rfbG (QL104_08455): CDP-glucose 4,6-dehydratase [K01709; EC 4.2.1.45]
QL104_30240: CDP-6-deoxy-delta-3,4-glucoseen reductase [K00523; EC 1.17.1.1]

Name of this pathway: Amino sugar and nucleotide sugar metabolism - Pseudomonas piscis
KEGG pathway ppii00520
Class: Metabolism > Glycan biosynthesis and metabolism

Modules complete in this genome:
UDP-Glc biosynthesis, Glc => UDP-Glc (M00549)
UDP-GlcNAc biosynthesis, prokaryotes, Fru-6P => UDP-GlcNAc (M00909)
UDP-MurNAc biosynthesis, Fru-6P => UDP-MurNAc (M00995)
UDP-GlcA/GalA biosynthesis, UDP-Glc => UDP-GlcA => UDP-GalA (M00999)
UDP-MurNAc biosynthesis, anhMurNAc => UDP-MurNAc (M00996)
